Organism: Strongyloides venezuelensis. Proteins placed by automatic annotation (unreviewed entries).

Other members. Genes: A0A0K0F1M4

Pathway: FMN biosynthesis (cofactor biosynthesis) in Strongyloides venezuelensis.
